CDP-diacylglycerol biosynthesis in Baudoinia panamericana UAMH 10762

Class: Phospholipid metabolism. Proteins placed by automatic annotation (unreviewed entries).

Sub-pathway: CDP-diacylglycerol from sn-glycerol 3-phosphate
Step 3 of 3: phosphatidate cytidylyltransferase (EC 2.7.7.41). Genes: BAUCODRAFT_33690 (M2MI70)
  a 1,2-diacyl-sn-glycero-3-phosphate + CTP + H(+) = a CDP-1,2-diacyl-sn-glycerol + diphosphate [RHEA:16229]

Not placed at a step:
Other members. Genes: BAUCODRAFT_62313 (M2M255)
